Organism: Streptomyces toyocaensis. Proteins placed by automatic annotation (unreviewed entries).

Sub-pathway: phosphatidylethanolamine from CDP-diacylglycerol
Step 2 of 2: phosphatidylserine decarboxylase (EC 4.1.1.65). Genes: psd (BU52_01560, A0A081XYZ0)
  a 1,2-diacyl-sn-glycero-3-phospho-L-serine + H(+) = a 1,2-diacyl-sn-glycero-3-phosphoethanolamine + CO2 [RHEA:20828]

Pathway: phosphatidylethanolamine biosynthesis (phospholipid metabolism) in Streptomyces toyocaensis.
